A KEGG organism pathway
Organism: Tuanshanicoccus yangjingiae (Prokaryotes > Bacteria > Bacilli > Tuanshanicoccus)
The steps and any description are KEGG's general ones. This genome's genes are matched to them by orthology.
Only part of this genome's gene assignments is listed here.

Reactions:
- NADPH + Glutathione disulfide => NADP+ + Glutathione. 2 Glutathione + NADP+ <=> Glutathione disulfide + NADPH + H+ (R00115, EC 1.8.1.7). Catalysed by glutathione reductase (NADPH): gorA (JDW14_01955).
- NADP+ => NADPH. 6-Phospho-D-gluconate + NADP+ <=> D-Ribulose 5-phosphate + CO2 + NADPH + H+ (R01528, EC 1.1.1.44). Catalysed by 6-phosphogluconate dehydrogenase: gndA (JDW14_04695).

Name of this pathway: Glutathione metabolism - Tuanshanicoccus yangjingiae
KEGG pathway tya00480
Class: Metabolism > Metabolism of other amino acids
